# Nol11
Organism: Mus musculus (translated from human by orthology)
Evidence: text mining, prediction, high-throughput screens or automatic expansion of pathway diagrams; not curated as such by hand
Identifier: Q8BJW5
Protein name: Nucleolar protein 11

Text-mined or predicted regulation:
1. E2f4 (Transcription factor E2F4) regulates transcription of Nol11 [ARACNe-GTEx, HTRIdb, PAZAR, DoRothEA confidence D; PMID 17531812]
2. Transcription factors without a cited paper, each regulates transcription of Nol11: Brca1, Cebpb, Zbtb33 [ENCODE-proximal]; Cbx2, Glyr1, Tgif2, Zzz3 [ReMap, DoRothEA confidence D]; Cebpa, Egr1, Esr1, Ets1, Fos, Foxp1, Hnf4a, Prdm14, Runx1, Tal1, Tfap2c [PAZAR, DoRothEA confidence D]; Ctcf [ARACNe-GTEx, ENCODE-proximal, PAZAR, DoRothEA confidence D]